Organism: Mus musculus
Source: Rat Genome Database Pathway Ontology annotations
Evidence codes: IEA electronic annotation

Genes annotated directly: IEA from KEGG (40):
- Alad (aminolevulinate, delta-, dehydratase)
- Alas1 (aminolevulinic acid synthase 1)
- Alas2 (aminolevulinic acid synthase 2, erythroid)
- Blvra (biliverdin reductase A)
- Blvrb (biliverdin reductase B)
- Cox10 (heme A:farnesyltransferase cytochrome c oxidase assembly factor 10)
- Cox15 (cytochrome c oxidase assembly protein 15)
- Cp (ceruloplasmin)
- Cpox (coproporphyrinogen oxidase)
- Ears2 (glutamyl-tRNA synthetase 2, mitochondrial)
- Eprs1 (glutamyl-prolyl-tRNA synthetase 1)
- Fech (ferrochelatase)
- Fth1 (ferritin heavy polypeptide 1)
- Ftl2-ps (ferritin light polypeptide 2, pseudogene)
- Ftmt (ferritin mitochondrial)
- Gusb (glucuronidase, beta)
- Hccs (holocytochrome c synthetase)
- Hmbs (hydroxymethylbilane synthase)
- Hmox1 (heme oxygenase 1)
- Hmox2 (heme oxygenase 2)
- Mmab (methylmalonic aciduria (cobalamin deficiency) cblB type homolog (human))
- Ppox (protoporphyrinogen oxidase)
- Ugt1a1 (UDP glucuronosyltransferase 1 family, polypeptide A1)
- Ugt1a10 (UDP glycosyltransferase 1 family, polypeptide A10)
- Ugt1a2 (UDP glucuronosyltransferase 1 family, polypeptide A2)
- Ugt1a5 (UDP glucuronosyltransferase 1 family, polypeptide A5)
- Ugt1a6a (UDP glucuronosyltransferase 1 family, polypeptide A6A)
- Ugt1a6b (UDP glucuronosyltransferase 1 family, polypeptide A6B)
- Ugt1a7c (UDP glucuronosyltransferase 1 family, polypeptide A7C)
- Ugt1a9 (UDP glucuronosyltransferase 1 family, polypeptide A9)
- Ugt2a1 (UDP glucuronosyltransferase 2 family, polypeptide A1)
- Ugt2a2 (UDP glucuronosyltransferase 2 family, polypeptide A2)
- Ugt2a3 (UDP glucuronosyltransferase 2 family, polypeptide A3)
- Ugt2b1 (UDP glucuronosyltransferase 2 family, polypeptide B1)
- Ugt2b34 (UDP glucuronosyltransferase 2 family, polypeptide B34)
- Ugt2b36 (UDP glucuronosyltransferase 2 family, polypeptide B36)
- Ugt2b38 (UDP glucuronosyltransferase 2 family, polypeptide B38)
- Ugt2b5 (UDP glucuronosyltransferase 2 family, polypeptide B5)
- Urod (uroporphyrinogen decarboxylase)
- Uros (uroporphyrinogen III synthase)

Further genes annotated to more specific terms (2):
Slc25a38, Tspo

Pathway: porphyrin and chlorophyll metabolic pathway
Those reactions involved in the synthesis, utilization and/or degradation of porphyrin - any of a group of compounds containing the porphyrin structure, four pyrrole rings connected by methine bridges in a cyclic configuration, to which a variety of side chains may be attached - and chlorophyll - any of a group of green magnesium-containing porphyrin derivatives occurring in all photosynthetic organisms.
Identifier: PW:0000190
Parent terms: is a metabolic pathway of cofactors, vitamins, nutrients
Child terms with annotated genes: porphyrin metabolic pathway (17)
